Organism: Arabidopsis thaliana

Ligands in cell-cell communication lists:
- AT5G60805: listed by PlantPhoneDB; from STRING

Receptor: OZS1